One subsystem of AGORA2 Massilioclostridium coli DSM 103344, a genome-scale metabolic model of Massilioclostridium coli DSM 103344, version 2.01: 15 reactions and 16 genes.
Reactions are grouped by the subsystem they have in other AGORA2 strains.

- S-Adenosyl-L-homocysteine + H2O <-> Adenine + S-Ribosyl-L-homocysteine in the cytoplasm. S-adenosylhomocysteine nucleosidase reversible (EC 3.2.2.9), encoded by BQ2683_RS02240.
- S-Ribosyl-L-homocysteine -> 4,5-dihydroxy-2,3-pentanedione + L-homocysteine in the cytoplasm. S-ribosylhomocysteine cleavage enzyme (EC 4.4.1.21), encoded by BQ2683_RS04825.
- O-Acetyl-L-homoserine + Reduced thioredoxin + thiosulfate(2-) <-> Acetate + H+ + L-homocysteine + Sulfite + Oxidized thioredoxin in the cytoplasm. O-Acetyl-L-homoserine acetate-lyase (EC 2.5.1.49), encoded by BQ2683_RS08515 or BQ2683_RS03740.
- O-Acetyl-L-serine + Reduced thioredoxin + thiosulfate(2-) <-> Acetate + L-cysteine + H+ + Sulfite + Oxidized thioredoxin in the cytoplasm. cysteine synthase (Thiosulfate) (EC 2.5.1.47), encoded by BQ2683_RS03440 or BQ2683_RS02120 or BQ2683_RS08520.
- 2-Oxoglutarate + L-cysteine <-> L-glutamate + 3-mercaptopyruvate in the cytoplasm. Cysteine Transaminase (EC 2.6.1.1, 2.6.1.3), encoded by BQ2683_RS01370 or BQ2683_RS02710.
- L-cysteine + O-Succinyl-L-homoserine -> L-cystathionine + H+ + Succinate in the cytoplasm. O-succinylhomoserine lyase (L-cysteine) (EC 2.5.1.48), encoded by BQ2683_RS08515 or BQ2683_RS03740.
- 5-Methyltetrahydrofolate + L-homocysteine <-> H+ + L-methionine + 5,6,7,8-Tetrahydrofolate in the cytoplasm. 5-MethyltetrahydrofolateL-homocysteine S-methyltransferase (EC 2.1.1.13), encoded by BQ2683_RS01900 or BQ2683_RS01895.
- ATP + H2O + L-methionine -> S-Adenosyl-L-methionine + phosphate + Diphosphate in the cytoplasm. Methionine Adenosyltransferase (EC 2.5.1.6), encoded by BQ2683_RS06400.
- O-Acetyl-L-homoserine + Hydrogen sulfide -> Acetate + H+ + L-homocysteine in the cytoplasm. O-acetylhomoserine (thiol)-lyase (EC 2.5.1.49), encoded by BQ2683_RS08515 or BQ2683_RS03740.
- L-homoserine + Succinyl-CoA -> CoA + O-Succinyl-L-homoserine in the cytoplasm. homoserine O-succinyltransferase (EC 2.3.1.46), encoded by BQ2683_RS02250.
- Hydrogen sulfide + O-Succinyl-L-homoserine -> H+ + L-homocysteine + Succinate in the cytoplasm. O-succinylhomoserine lyase (H2S), irreversible (EC 4.2.99.9), encoded by BQ2683_RS08515 or BQ2683_RS03740.
- Phosphoadenosine phosphosulfate + Reduced thioredoxin -> 2 H+ + adenosine 3,5-bismonophosphate(4-) + Sulfite + Oxidized thioredoxin in the cytoplasm. RE3009C, encoded by BQ2683_RS01320.
- Acetyl-CoA + L-serine -> O-Acetyl-L-serine + CoA in the cytoplasm. Serine acetyltransferase (EC 2.3.1.30), encoded by BQ2683_RS01140.
- O-Acetyl-L-serine + Hydrogen sulfide -> Acetate + L-cysteine + H+ in the cytoplasm. cysteine synthase (EC 2.5.1.47), encoded by BQ2683_RS02120 or BQ2683_RS08520 or BQ2683_RS03440.
- L-serine -> Ammonium + Pyruvate in the cytoplasm. L-Serine Ammonia-Lyase Ec:4.3.1.17, encoded by BQ2683_RS12515.

Subsystem: Methionine and cysteine metabolism